RNA degradation - Candidatus Competibacteraceae bacterium Lyne_18-Q3-R50-59_BATAC.383_cln
KEGG pathway cbly03018
Organism: Candidatus Competibacteraceae bacterium Lyne_18-Q3-R50-59_BATAC.383_cln (Prokaryotes > Bacteria > other Gammaproteobacteria > unclassified Gammaproteobacteria)
Projected from a reference pathway through KEGG orthologs, so not all of it need apply to this organism.
Only part of this genome's gene assignments is listed here.
Class: Genetic Information Processing > Folding, sorting and degradation

Genes
ppk1 (IPM89_06155): polyphosphate kinase [K00937; EC 2.7.4.1]
pnp (IPM89_16010): polyribonucleotide nucleotidyltransferase [K00962; EC 2.7.7.8]
pcnB (IPM89_15220): poly(A) polymerase [K00970; EC 2.7.7.19]
eno (IPM89_12420): enolase 1/2/3 [K01689; EC 4.2.1.11]
rho (IPM89_09205): transcription termination factor Rho [K03628]
hfq (IPM89_05940): host factor-I protein [K03666]
dnaK (IPM89_09545): molecular chaperone DnaK [K04043]
groL (IPM89_14105): chaperonin GroEL [K04077; EC 5.6.1.7]
rnr (IPM89_05900): ribonuclease R [K12573; EC 3.1.13.1]
